Pathway: Glycine, serine and threonine metabolism - Methylobacterium brachiatum
KEGG pathway mbrc00260
Organism: Methylobacterium brachiatum (Prokaryotes > Bacteria > Alphaproteobacteria > Methylobacterium)
Genes are placed on KEGG's reference pathway by orthology. The organism may not use every step.
Only part of this genome's gene assignments is listed here.
Class: Metabolism > Amino acid metabolism

Serine is derived from 3-phospho-D-glycerate, an intermediate of glycolysis, and glycine is derived from serine. Threonine is an essential amino acid, which animals cannot synthesize. In bacteria and plants, threonine is derived from aspartate.

## Reactions
  L-Homoserine => O-Phospho-L-homoserine. ATP + L-Homoserine <=> ADP + O-Phospho-L-homoserine (R01771, EC 2.7.1.39). Catalysed by homoserine kinase type II: thrB (EBB05_21215).
  L-Serine => Pyruvate. L-Serine <=> Pyruvate + Ammonia (R00220, EC 4.3.1.19). Catalysed by threonine dehydratase: ilvA (EBB05_11475).
  O-Phospho-L-serine => L-Serine. O-Phospho-L-serine + H2O <=> L-Serine + Orthophosphate (R00582, EC 3.1.3.3). Catalysed by phosphoserine phosphatase: serB (EBB05_20115).
  Glycine => 5-Aminolevulinate. Succinyl-CoA + Glycine <=> 5-Aminolevulinate + CoA + CO2 (R00830, EC 2.3.1.37). Catalysed by 5-aminolevulinate synthase: hemA (EBB05_03960), hemA (EBB05_17840).
  L-Threonine => 2-Oxobutanoate. L-Threonine <=> 2-Oxobutanoate + Ammonia (R00996, EC 4.3.1.19). Catalysed by threonine dehydratase: ilvA.
